Lysine biosynthesis - Fervidobacterium gondwanense
KEGG pathway fgw00300
Organism: Fervidobacterium gondwanense (Prokaryotes > Bacteria > Thermotogota > Fervidobacterium)
Genes are placed on KEGG's reference pathway by orthology. The organism may not use every step.
Only part of this genome's gene assignments is listed here.
Class: Metabolism > Amino acid metabolism

## Lysine biosynthesis, acetyl-DAP pathway, aspartate => lysine (module M00525, partly present)
1) L-Aspartate => 4-Phospho-L-aspartate. ATP + L-Aspartate <=> ADP + 4-Phospho-L-aspartate (R00480, EC 2.7.2.4). Catalysed by aspartate kinase: QO060_08565.
2) 4-Phospho-L-aspartate => L-Aspartate 4-semialdehyde. Reaction R02291.
3) L-Aspartate 4-semialdehyde => (2S,4S)-4-Hydroxy-2,3,4,5-tetrahydrodipicolinate. L-Aspartate 4-semialdehyde + Pyruvate <=> (2S,4S)-4-Hydroxy-2,3,4,5-tetrahydrodipicolinate + H2O (R10147, EC 4.3.3.7). Catalysed by 4-hydroxy-tetrahydrodipicolinate synthase: dapA (QO060_08580).
4) (2S,4S)-4-Hydroxy-2,3,4,5-tetrahydrodipicolinate => 2,3,4,5-Tetrahydrodipicolinate. Reaction R04198 or R04199.
5) 2,3,4,5-Tetrahydrodipicolinate => N-Acetyl-L-2-amino-6-oxopimelate. 2,3,4,5-Tetrahydrodipicolinate + Acetyl-CoA + H2O <=> N-Acetyl-L-2-amino-6-oxopimelate + CoA (R04364, EC 2.3.1.89). Catalysed by tetrahydrodipicolinate N-acetyltransferase: dapD (QO060_08570).
6) N-Acetyl-L-2-amino-6-oxopimelate => N6-Acetyl-LL-2,6-diaminoheptanedioate. Reaction R04467.
7) N6-Acetyl-LL-2,6-diaminoheptanedioate <=> LL-2,6-Diaminoheptanedioate. Reaction R02733.
8) LL-2,6-Diaminoheptanedioate <=> meso-2,6-Diaminoheptanedioate (R02735, EC 5.1.1.7). Catalysed by diaminopimelate epimerase: dapF (QO060_08585).
9) meso-2,6-Diaminoheptanedioate => L-Lysine. meso-2,6-Diaminoheptanedioate <=> L-Lysine + CO2 (R00451, EC 4.1.1.20). Catalysed by diaminopimelate decarboxylase: lysA (QO060_08030).

## Further reactions
N-Succinyl-LL-2,6-diaminoheptanedioate => LL-2,6-Diaminoheptanedioate. N-Succinyl-LL-2,6-diaminoheptanedioate + H2O <=> Succinate + LL-2,6-Diaminoheptanedioate (R02734, EC 3.5.1.18). Catalysed by succinyl-diaminopimelate desuccinylase: pepV (QO060_05195).
UDP-N-acetylmuramoyl-L-alanyl-gamma-D-glutamyl-meso-2,6-diaminopimelate => UDP-N-acetylmuramoyl-L-alanyl-D-glutamyl-6-carboxy-L-lysyl-D-alanyl-D-alanine. ATP + UDP-N-acetylmuramoyl-L-alanyl-gamma-D-glutamyl-meso-2,6-diaminopimelate + D-Alanyl-D-alanine <=> ADP + Orthophosphate + UDP-N-acetylmuramoyl-L-alanyl-D-glutamyl-6-carboxy-L-lysyl-D-alanyl-D-alanine (R04617, EC 6.3.2.10). Catalysed by UDP-N-acetylmuramoyl-tripeptide--D-alanyl-D-alanine ligase: murF (QO060_09370).
